panAsp_v2_187_50_1385 (panAsp-GEM): Starch and sucrose metabolism
Organism: Aspergillus oryzae
12 reactions and 7 genes.

1. D-Glucoside glucohydrolase, EC 3.2.1.21
   H2O + beta-D-Glucoside ⇌ D-glucose + ROH  (cytoplasm)
   Genes: cluster_1084 or cluster_4708
   Note: Added from OtherAsp via addRxnsAndMets()

2. cellobiose glucohydrolase, EC 3.2.1.21, 3.2.1.74
   cellobiose + H2O ⇌ 2 D-glucose  (cytoplasm)
   Genes: cluster_1084 or cluster_4708
   Note: Added from OtherAsp via addRxnsAndMets()

3. sucrose glucohydrolase, EC 3.2.1.10, 3.2.1.20, 3.2.1.26, 3.2.1.48
   H2O + sucrose ⇌ D-glucose + D-fructose  (cytoplasm)
   Genes: cluster_16980 or cluster_7725
   Note: Added from OtherAsp via addRxnsAndMets()

4. Isomaltose 6-alpha-D-glucanohydrolase, EC 3.2.1.10
   H2O + Isomaltose ⇌ D-glucose + alpha-D-glucose  (cytoplasm)
   Genes: cluster_16980
   Note: Added from OtherAsp via addRxnsAndMets()

5. UDP-glucose:D-fructose 2-alpha-D-glucosyltransferase, EC 2.4.1.13
   D-fructose + UDP-glucose ⇌ UDP + sucrose  (cytoplasm)
   Genes: cluster_3609
   Note: Added from OtherAsp via addRxnsAndMets()

6. Sucrose 6-phosphate fructohydrolase, EC 3.2.1.26
   H2O + Sucrose 6-phosphate → D-fructose + D-Glucose 6-phosphate  (cytoplasm)
   Genes: cluster_7725
   Note: Added from OtherAsp via addRxnsAndMets()

7. 1,4-beta-D-Glucan glucohydrolase, EC 3.2.1.21, 3.2.1.74
   Cellodextrin + (n-2) C00001 ⇌ cellobiose + (n-2) C00031  (cytoplasm)
   Genes: cluster_1084 or cluster_4708
   Note: Added from OtherAsp via addRxnsAndMets()

8. sucrose glucohydrolase, EC 3.2.1.10, 3.2.1.20, 3.2.1.26, 3.2.1.48
   H2O + sucrose ⇌ D-glucose + D-fructose  (extracellular)
   Genes: cluster_1841
   Note: Added from OtherAsp via addRxnsAndMets()

9. Isomaltose 6-alpha-D-glucanohydrolase, EC 3.2.1.10
   H2O + Isomaltose ⇌ D-glucose + alpha-D-glucose  (extracellular)
   Genes: cluster_1841
   Note: Added from OtherAsp via addRxnsAndMets()

10. alpha,alpha-Trehalose-6-phosphate phosphoglucohydrolase, EC 3.2.1.93, 3.2.1.122
   H2O + alpha,alpha'-trehalose 6-phosphate ⇌ D-glucose + D-Glucose 6-phosphate  (peroxisome)
   Genes: cluster_6953
   Note: Added from OtherAsp via addRxnsAndMets()

11. sucrose glucohydrolase, EC 3.2.1.10, 3.2.1.20, 3.2.1.26, 3.2.1.48
   H2O + sucrose ⇌ D-glucose + D-fructose  (peroxisome)
   Genes: cluster_6953
   Note: Added from OtherAsp via addRxnsAndMets()

12. Isomaltose 6-alpha-D-glucanohydrolase, EC 3.2.1.10
   H2O + Isomaltose ⇌ D-glucose + alpha-D-glucose  (peroxisome)
   Genes: cluster_6953
   Note: Added from OtherAsp via addRxnsAndMets()

Genes: cluster_1084, cluster_4708, cluster_3609, cluster_7725, cluster_16980, cluster_1841, cluster_6953